DNA replication in Caulobacter vibrioides NA1000

Class: Genetic information processing. Proteins placed by automatic annotation (unreviewed entries).

Member: ribonucleoside-diphosphate reductase (EC 1.17.4.1). Genes: CCNA_00261 (A0A0H3C4U9), CCNA_03607 (A0A0H3CC10)
  a 2'-deoxyribonucleoside 5'-diphosphate + [thioredoxin]-disulfide + H2O = a ribonucleoside 5'-diphosphate + [thioredoxin]-dithiol [RHEA:23252]
